L-valine biosynthesis in Falsirhodobacter algicola

Class: Amino-acid biosynthesis. Proteins placed by automatic annotation (unreviewed entries).

Sub-pathway: L-valine from pyruvate
Step 1 of 4: acetolactate synthase (EC 2.2.1.6). Genes: GR316_02395 (A0A8J8MRR4), ilvN (GR316_02390, A0A8J8MS63)
  2 pyruvate + H(+) = (2S)-2-acetolactate + CO2 [RHEA:25249]
Step 2 of 4: ketol-acid reductoisomerase (NADP(+)) (EC 1.1.1.86); ketol-acid reductoisomerase [NAD(P)(+)] (EC 1.1.1.383). Genes: ilvC (GR316_00610, A0A8J8SJX0)
  (2R)-2,3-dihydroxy-3-methylbutanoate + NADP(+) = (2S)-2-acetolactate + NADPH + H(+) [RHEA:22068]
  (2R,3R)-2,3-dihydroxy-3-methylpentanoate + NADP(+) = (S)-2-ethyl-2-hydroxy-3-oxobutanoate + NADPH + H(+) [RHEA:13493]
Step 3 of 4: dihydroxy-acid dehydratase (EC 4.2.1.9). Genes: ilvD (GR316_06765, A0A8J8MT89)
  (2R)-2,3-dihydroxy-3-methylbutanoate = 3-methyl-2-oxobutanoate + H2O [RHEA:24809]
  (2R,3R)-2,3-dihydroxy-3-methylpentanoate = (S)-3-methyl-2-oxopentanoate + H2O [RHEA:27694]
Step 4 of 4: branched-chain-amino-acid transaminase (EC 2.6.1.42). Genes: ilvE (GR316_07465, A0A8J8MSZ1)
  L-isoleucine + 2-oxoglutarate = (S)-3-methyl-2-oxopentanoate + L-glutamate [RHEA:24801]
  L-valine + 2-oxoglutarate = 3-methyl-2-oxobutanoate + L-glutamate [RHEA:24813]
  L-leucine + 2-oxoglutarate = 4-methyl-2-oxopentanoate + L-glutamate [RHEA:18321]
